Pathway: Lipopolysaccharide biosynthesis - Vibrio iocasae
KEGG pathway vic00540
Organism: Vibrio iocasae (Prokaryotes > Bacteria > other Gammaproteobacteria > Vibrio)
Projected from a reference pathway through KEGG orthologs, so not all of it need apply to this organism.
Only part of this genome's gene assignments is listed here.
Class: Metabolism > Glycan biosynthesis and metabolism

KDO2-lipid A biosynthesis, Raetz pathway, LpxL-LpxM type (module M00060, complete in this genome)
(1) UDP-N-acetyl-alpha-D-glucosamine => UDP-3-O-(3-hydroxytetradecanoyl)-N-acetylglucosamine. (3R)-3-Hydroxytetradecanoyl-[acyl-carrier protein] + UDP-N-acetyl-alpha-D-glucosamine <=> Acyl-carrier protein + UDP-3-O-(3-hydroxytetradecanoyl)-N-acetylglucosamine (R04567, EC 2.3.1.129). Catalysed by UDP-N-acetylglucosamine acyltransferase: lpxA (SNR28_22645).
(2) UDP-3-O-(3-hydroxytetradecanoyl)-N-acetylglucosamine => UDP-3-O-(3-hydroxytetradecanoyl)-D-glucosamine. UDP-3-O-(3-hydroxytetradecanoyl)-N-acetylglucosamine + H2O <=> UDP-3-O-(3-hydroxytetradecanoyl)-D-glucosamine + Acetate (R04587, EC 3.5.1.108). Catalysed by UDP-3-O-[3-hydroxymyristoyl] N-acetylglucosamine deacetylase: lpxC (SNR28_23830).
(3) UDP-3-O-(3-hydroxytetradecanoyl)-D-glucosamine => UDP-2,3-bis(3-hydroxytetradecanoyl)glucosamine. Reaction R04550.
(4) UDP-2,3-bis(3-hydroxytetradecanoyl)glucosamine => Lipid X. UDP-2,3-bis(3-hydroxytetradecanoyl)glucosamine + H2O <=> UMP + Lipid X (R04549, EC 3.6.1.54). Catalysed by UDP-2,3-diacylglucosamine hydrolase: lpxH (SNR28_15180).
(5) UDP-2,3-bis(3-hydroxytetradecanoyl)glucosamine + Lipid X => Lipid A disaccharide. UDP-2,3-bis(3-hydroxytetradecanoyl)glucosamine + Lipid X <=> UDP + Lipid A disaccharide (R04606, EC 2.4.1.182). Catalysed by lipid-A-disaccharide synthase: lpxB (SNR28_22640).
(6) Lipid A disaccharide => 2,3,2'3'-Tetrakis(3-hydroxytetradecanoyl)-D-glucosaminyl-1,6-beta-D-glucosamine 1,4'-bisphosphate. ATP + Lipid A disaccharide <=> ADP + 2,3,2'3'-Tetrakis(3-hydroxytetradecanoyl)-D-glucosaminyl-1,6-beta-D-glucosamine 1,4'-bisphosphate (R04657, EC 2.7.1.130). Catalysed by tetraacyldisaccharide 4'-kinase: lpxK (SNR28_19805).
(7) 2,3,2'3'-Tetrakis(3-hydroxytetradecanoyl)-D-glucosaminyl-1,6-beta-D-glucosamine 1,4'-bisphosphate => 3-Deoxy-D-manno-octulosonyl-lipid IV(A). 2,3,2'3'-Tetrakis(3-hydroxytetradecanoyl)-D-glucosaminyl-1,6-beta-D-glucosamine 1,4'-bisphosphate + CMP-3-deoxy-D-manno-octulosonate <=> 3-Deoxy-D-manno-octulosonyl-lipid IV(A) + CMP (R04658, EC 2.4.99.12). Catalysed by 3-deoxy-D-manno-octulosonic-acid transferase: waaA (SNR28_10215).
(8) 3-Deoxy-D-manno-octulosonyl-lipid IV(A) => KDO2-lipid IVA. 3-Deoxy-D-manno-octulosonyl-lipid IV(A) + CMP-3-deoxy-D-manno-octulosonate <=> KDO2-lipid IVA + CMP (R05074, EC 2.4.99.13). Catalysed by 3-deoxy-D-manno-octulosonic-acid transferase: waaA.
(9) KDO2-lipid IVA => Lauroyl-KDO2-lipid IV(A). Dodecanoyl-[acyl-carrier protein] + KDO2-lipid IVA <=> Lauroyl-KDO2-lipid IV(A) + Acyl-carrier protein (R05146, EC 2.3.1.241). Catalysed by Kdo2-lipid IVA lauroyltransferase/acyltransferase: lpxL (SNR28_10130).
(10) Lauroyl-KDO2-lipid IV(A) => KDO2-lipid A. Tetradecanoyl-[acp] + Lauroyl-KDO2-lipid IV(A) <=> KDO2-lipid A + Acyl-carrier protein (R05075, EC 2.3.1.243). Catalysed by lauroyl-Kdo2-lipid IVA myristoyltransferase: lpxM (SNR28_10125).

Further reactions
* (9Z)-Hexadec-9-enoyl-KDO2-lipid IV(A) => Palmitoleoyl-myristoyl-KDO2-lipid A. Tetradecanoyl-[acp] + (9Z)-Hexadec-9-enoyl-KDO2-lipid IV(A) <=> Palmitoleoyl-myristoyl-KDO2-lipid A + Acyl-carrier protein (R12197, EC 2.3.1.243). Catalysed by lauroyl-Kdo2-lipid IVA myristoyltransferase: lpxM.
* Octadecanoyl-[acyl-carrier protein] + H. pylori KDO2-lipid IVA <=> Stearoyl-KDO2-lipid IVA + Acyl-carrier protein (R12193, EC 2.3.1.-). Catalysed by Kdo2-lipid IVA lauroyltransferase/acyltransferase: lpxL.
* 3-Deoxy-D-manno-octulosonyl-lipid IV(A) + CMP-3-deoxy-D-manno-octulosonate <=> Di[3-deoxy-D-manno-octulosonyl]-lipid IV(A) + CMP (R06285, EC 2.4.99.13). Catalysed by 3-deoxy-D-manno-octulosonic-acid transferase: waaA.

Other genes on the map
* waaF (SNR28_10230): lipopolysaccharide heptosyltransferase II [K02843; EC 2.4.99.24]

Modules complete in this genome
* KDO2-lipid A biosynthesis, Raetz pathway, LpxL-LpxM type (M00060)
